DTTP biosynthesis in Methanoculleus taiwanensis

Class: Pyrimidine metabolism. Proteins placed by automatic annotation (unreviewed entries).

Other members. Genes: thyA (ABH15_05765, A0A498GZD3)
